Lipoteichoic acid biosynthesis in Clostridium senegalense

Class: Cell wall biogenesis. Proteins placed by automatic annotation (unreviewed entries).

Member: D-alanine--[D-alanyl-carrier protein] ligase (EC 6.2.1.54). Genes: dltA (G3M99_07395, A0A6M0H535)
  holo-[D-alanyl-carrier protein] + D-alanine + ATP = D-alanyl-[D-alanyl-carrier protein] + AMP + diphosphate [RHEA:55132]
Other members. Genes: dltC (G3M99_07385, A0A6M0H1P8), dltD (G3M99_07380, A0A6M0H257), dltB (G3M99_07390, A0A6M0H496)
